TRNA-queuosine biosynthesis in Brachybacterium aquaticum

Class: tRNA modification. Proteins placed by automatic annotation (unreviewed entries).

Member: tRNA-guanosine(34) preQ1 transglycosylase (EC 2.4.2.29). Genes: tgt (HNR70_000175, A0A841AAN6)
  7-aminomethyl-7-carbaguanine + guanosine(34) in tRNA = 7-aminomethyl-7-carbaguanosine(34) in tRNA + guanine [RHEA:24104]
